A KEGG organism pathway
Organism: Akanthomyces muscarius (Eukaryotes > Fungi > Ascomycetes > Sordariomycetes)
The steps and any description are KEGG's general ones. This genome's genes are matched to them by orthology.

Interactions and regulation (reference wiring, genes placed by orthology):
Sirolimus (JAN/USAN/INN) is linked to LMH87_007492 [MTOR] (relation type not given).
LMH87_007492 [MTOR] activates the complex of LMH87_007301 [SNRPD3] + LMH87_006820 [SIN3A].
LMH87_004655 [WSC]/LMH87_010037 [WSC] indirectly activates LMH87_012252 [PRKCA].

Genes:
LMH87_007492: hypothetical protein [K07203; EC 2.7.11.1]
LMH87_007301: hypothetical protein [K11088]
LMH87_006820: hypothetical protein [K11644]
LMH87_011066: hypothetical protein [K08955; EC 3.4.24.-]
LMH87_004655: hypothetical protein [K11244]
LMH87_010037: hypothetical protein [K11244]
LMH87_012252: hypothetical protein [K02677; EC 2.7.11.13]

Name of this pathway: Mitophagy - yeast - Akanthomyces muscarius
KEGG pathway amus04139
Class: Cellular Processes > Transport and catabolism
